Tetrahydrofolate interconversion in Syntrophus aciditrophicus SB

Class: One-carbon metabolism. Proteins placed by automatic annotation (unreviewed entries).

Member: methylenetetrahydrofolate reductase (NADH) (EC 1.5.1.54); methylenetetrahydrofolate reductase [NAD(P)H] (EC 1.5.1.20). Genes: SYN_02872 (Q2LUQ0)
  (6S)-5-methyl-5,6,7,8-tetrahydrofolate + NAD(+) = (6R)-5,10-methylene-5,6,7,8-tetrahydrofolate + NADH + H(+) [RHEA:19821]
Other members. Genes: SYN_00176 (Q2LQ11)
